A KEGG organism pathway
Organism: Tessaracoccus aquimaris (Prokaryotes > Bacteria > Actinomycetota > Tessaracoccus)
Genes are placed on KEGG's reference pathway by orthology. The organism may not use every step.

Reaction sequence 1
1) Chorismate <=> Prephenate (R01715, EC 5.4.99.5). Catalysed by chorismate mutase: BW730_09960.
2) Prephenate => Phenylpyruvate. Prephenate <=> Phenylpyruvate + H2O + CO2 (R01373, EC 4.2.1.51). Catalysed by prephenate dehydratase: BW730_15960.
3) Phenylpyruvate <=> L-Phenylalanine. L-Phenylalanine + 2-Oxoglutarate <=> Phenylpyruvate + L-Glutamate (R00694, EC 2.6.1.57, 2.6.1.9). Catalysed by histidinol-phosphate aminotransferase: BW730_06275; aromatic-amino-acid transaminase: BW730_07090.

Reaction sequence 2
1) Chorismate <=> Prephenate. Reaction R01715 (BW730_09960), as in step 1 of reaction sequence 1.
2) Prephenate <=> 3-(4-Hydroxyphenyl)pyruvate. Prephenate + NAD+ <=> 3-(4-Hydroxyphenyl)pyruvate + CO2 + NADH + H+ (R01728, EC 1.3.1.12). Catalysed by prephenate dehydrogenase: BW730_05890.
3) 3-(4-Hydroxyphenyl)pyruvate <=> L-Tyrosine. L-Tyrosine + 2-Oxoglutarate <=> 3-(4-Hydroxyphenyl)pyruvate + L-Glutamate (R00734, EC 2.6.1.57, 2.6.1.9). Catalysed by histidinol-phosphate aminotransferase: BW730_06275; aromatic-amino-acid transaminase: BW730_07090.

Further reactions
- 2-Dehydro-3-deoxy-D-arabino-heptonate 7-phosphate => 3-Dehydroquinate. 2-Dehydro-3-deoxy-D-arabino-heptonate 7-phosphate <=> 3-Dehydroquinate + Orthophosphate (R03083, EC 4.2.3.4). Catalysed by 3-dehydroquinate synthase: BW730_06065.
- Shikimate => Shikimate 3-phosphate. ATP + Shikimate <=> ADP + Shikimate 3-phosphate (R02412, EC 2.7.1.71). Catalysed by shikimate kinase: BW730_06070.
- Shikimate 3-phosphate <=> 5-O-(1-Carboxyvinyl)-3-phosphoshikimate. Phosphoenolpyruvate + Shikimate 3-phosphate <=> Orthophosphate + 5-O-(1-Carboxyvinyl)-3-phosphoshikimate (R03460, EC 2.5.1.19). Catalysed by 3-phosphoshikimate 1-carboxyvinyltransferase: BW730_06765.
- Chorismate => Anthranilate. Chorismate + Ammonia <=> Anthranilate + Pyruvate + H2O (R00985, EC 4.1.3.27). Catalysed by anthranilate synthase component I: BW730_06395.
- Chorismate => Anthranilate. Chorismate + L-Glutamine <=> Anthranilate + Pyruvate + L-Glutamate (R00986, EC 4.1.3.27). Catalysed by anthranilate synthase component I: BW730_06395.
- N-(5-Phospho-D-ribosyl)anthranilate <=> 1-(2-Carboxyphenylamino)-1-deoxy-D-ribulose 5-phosphate (R03509, EC 5.3.1.24). Catalysed by phosphoribosyl isomerase A: BW730_06260.
- Indoleglycerol phosphate <=> L-Tryptophan. L-Serine + Indoleglycerol phosphate <=> L-Tryptophan + D-Glyceraldehyde 3-phosphate + H2O (R02722, EC 4.2.1.20). Catalysed by tryptophan synthase alpha chain: BW730_06370; tryptophan synthase beta chain: BW730_06415.
- Prephenate => L-Arogenate. Oxaloacetate + L-Arogenate <=> L-Aspartate + Prephenate (R01731, EC 2.6.1.57). Catalysed by aromatic-amino-acid transaminase: BW730_07090.
- L-Arogenate => L-Phenylalanine. L-Arogenate <=> L-Phenylalanine + H2O + CO2 (R00691, EC 4.2.1.51). Catalysed by prephenate dehydratase: BW730_15960.
- Indoleglycerol phosphate <=> Indole. Indoleglycerol phosphate <=> Indole + D-Glyceraldehyde 3-phosphate (R02340, EC 4.2.1.20). Catalysed by tryptophan synthase alpha chain: BW730_06370; tryptophan synthase beta chain: BW730_06415.
- Indole => L-Tryptophan. L-Serine + Indole <=> L-Tryptophan + H2O (R00674, EC 4.2.1.20). Catalysed by tryptophan synthase alpha chain: BW730_06370; tryptophan synthase beta chain: BW730_06415.

Name of this pathway: Phenylalanine, tyrosine and tryptophan biosynthesis - Tessaracoccus aquimaris
KEGG pathway tes00400
Class: Metabolism > Amino acid metabolism

Modules complete in this genome
- Phenylalanine biosynthesis, chorismate => phenylpyruvate => phenylalanine (M00024)
- Tyrosine biosynthesis, chorismate => HPP => tyrosine (M00025)
